L-leucine biosynthesis in Haloarcula hispanica N601

Class: Amino-acid biosynthesis. Proteins placed by automatic annotation (unreviewed entries).

Sub-pathway: L-leucine from 3-methyl-2-oxobutanoate
Step 2 of 4: 3-isopropylmalate dehydratase (EC 4.2.1.33). Genes: HISP_05510 (V5TJH8), leuC (HISP_05505, V5TLD2)
  (2R,3S)-3-isopropylmalate = (2S)-2-isopropylmalate [RHEA:32287]
Step 4 of 4: branched-chain-amino-acid transaminase (EC 2.6.1.42). Genes: ilvE (HISP_01715, V5TI37)
  L-leucine + 2-oxoglutarate = 4-methyl-2-oxopentanoate + L-glutamate [RHEA:18321]
  L-valine + 2-oxoglutarate = 3-methyl-2-oxobutanoate + L-glutamate [RHEA:24813]
  L-isoleucine + 2-oxoglutarate = (S)-3-methyl-2-oxopentanoate + L-glutamate [RHEA:24801]
